Organism: Erigeron canadensis
Source: MapMan bin assignment (PLAZA 5.0)

Arabinogalactan-protein (48):
ECA238G3624, ECA246G3463, ECA248G3850, ECA238G0462, ECA238G3611, ECA234G0127, ECA233G4889, ECA233G5695, ECA233G5441, ECA238G2660, ECA233G4969, ECA248G2703, ECA240G0092, ECA238G3112, ECA236G4449, ECA232G1391, ECA236G5040, ECA248G3887, ECA238G1372, ECA238G1719, ECA247G2408, ECA246G0259, ECA233G0199, ECA233G1648, ECA247G3252,
ECA240G1441, ECA247G2167, ECA247G3313, ECA248G2476, ECA236G4717, ECA232G4731, ECA240G1252, ECA246G1909, ECA248G0318, ECA234G4244, ECA238G0402, ECA247G1845, ECA240G4114, ECA233G5357, ECA236G1545, ECA232G1144, ECA233G6146, ECA248G2909, ECA236G4375, ECA236G3501, ECA236G1190, ECA232G1975, ECA240G0789

Protein (2):
ECA234G1340, ECA248G1518

Extensin (14):
ECA240G2707, ECA240G0031, ECA240G4728, ECA236G1787, ECA234G3799, ECA238G1374, ECA232G4221, ECA240G0608, ECA234G2773, ECA232G4440, ECA246G3170, ECA246G1310, ECA238G2031, ECA246G5338

MapMan bin: Cell wall organisation > cell wall proteins > hydroxyproline-rich glycoprotein activities
Identifier: 21.4.1
Parent bin: Cell wall organisation > cell wall proteins
Child terms with annotated genes: Cell wall organisation > cell wall proteins > hydroxyproline-rich glycoprotein activities > arabinogalactan-protein activities (48); Cell wall organisation > cell wall proteins > hydroxyproline-rich glycoprotein activities > proline-rich protein activities (2); Cell wall organisation > cell wall proteins > hydroxyproline-rich glycoprotein activities > extensin activities (14)
